Nitrogen metabolism in Tolypocladium capitatum

Class: Energy metabolism. Proteins placed by automatic annotation (unreviewed entries).

Member: glutamate synthase (NADH) (EC 1.4.1.14). Genes: TCAP_01659 (A0A2K3QLK2)
  2 L-glutamate + NAD(+) = L-glutamine + 2-oxoglutarate + NADH + H(+) [RHEA:13753]
